Organism: Solanum tuberosum
Source: MapMan bin assignment (PLAZA 5.0)

Dehydrogenase (1):
- PGSC0003DMG400010050

Delta-1-pyrroline-5-carboxylate dehydrogenase (1):
- LOC102588923 (probable aldehyde dehydrogenase)

MapMan bin: Amino acid metabolism > degradation > proline
Identifier: 4.2.3
Parent bin: Amino acid metabolism > degradation
Child terms with annotated genes: Amino acid metabolism > degradation > proline > proline dehydrogenase (1); Amino acid metabolism > degradation > proline > delta-1-pyrroline-5-carboxylate dehydrogenase (1)
